One subsystem of AGORA2 Lactobacillus brevis KB290, a genome-scale metabolic model of Lactobacillus brevis KB290, version 2.01: 12 reactions and 9 genes.
Reactions are grouped by the subsystem they have in other AGORA2 strains.

- H+ + 2 Pyruvate -> (S)-2-Acetolactate + CO2 in the cytoplasm. acetolactate synthase (EC 2.2.1.6), encoded by WP_015473327.1.
- H+ + Pyruvate + Thiamine diphosphate -> CO2 + Hydroxy ethyl Thiamin diphosphate in the cytoplasm. pyruvatethiamin diphosphate acetaldehydetransferase (EC 2.2.1.6), encoded by LVISKB_RS02415 or (LVISKB_RS06715 and LVISKB_RS06710) or WP_015473327.1.
- 2 isobutyryl-CoA(4-) + O2 -> 2 2-Methylprop-2-enoyl-CoA + 2 H2O in the cytoplasm. acyl-CoA dehydrogenase (Isobutiryl-CoA) (EC 1.3.8.1), encoded by LVISKB_RS09550.
- 3-hydroxy-2-methylpropanoate + NAD+ -> 2-methyl-3-oxopropanoate + H+ + NADH in the cytoplasm. 3 hydroxyisobutyrate dehydrogenase (EC 1.1.1.31), encoded by LVISKB_RS02965.
- 2-Oxoglutarate + L-isoleucine <-> 3-methyl-2-oxopentanoate + L-glutamate in the cytoplasm. Isoleucine Transaminase (EC 2.6.1.42), no gene assigned.
- 3-methyl-2-oxopentanoate + CoA + NAD+ -> 2-methylbutanoyl-CoA(4-) + CO2 + NADH in the cytoplasm. 2-oxoisovalerate dehydrogenase (acylating; 3-methyl-2-oxopentanoate) (EC 1.2.1.25), no gene assigned.
- 2 2-methylbutanoyl-CoA(4-) + O2 -> 2 2-methylcrotonoyl-CoA(4-) + 2 H2O in the cytoplasm. (S)-2-methylbutanoyl-CoA:oxygen 2,3-oxidoreductase (EC 1.3.8.1), encoded by LVISKB_RS09550.
- 2-Oxoglutarate + L-leucine <-> 4-methyl-2-oxopentanoate + L-glutamate in the cytoplasm. Leucine Transaminase (EC 2.6.1.42, 2.6.1.6, 2.6.1.67), no gene assigned.
- 4-methyl-2-oxopentanoate + CoA + NAD+ <-> CO2 + Isovaleryl-CoA + NADH in the cytoplasm. 2-oxoisovalerate dehydrogenase (acylating; 4-methyl-2-oxopentaoate) (EC 1.2.1.25), no gene assigned.
- S-Acetyldihydrolipoamide + Thiamine diphosphate -> Hydroxy ethyl Thiamin diphosphate + lipoamide in the cytoplasm. Lipoamide synthase (EC 1.2.4.1), encoded by LVISKB_RS06715 and LVISKB_RS06710.
- 2-methylacetoacetyl-CoA(4-) + CoA -> Acetyl-CoA + Propanoyl-CoA in the cytoplasm. 2-Methylacetyl-CoA thiolase (EC 2.3.1.16), encoded by WP_011668789.1 or LVISKB_RS11450.
- CoA + NAD+ + Propanal -> H+ + NADH + Propanoyl-CoA in the cytoplasm. methylmalonate-semialdehyde dehydrogenase (propanol) (EC 1.2.1.27), encoded by LVISKB_RS07675.

Subsystem: Valine, leucine, and isoleucine metabolism